Tricarboxylic acid cycle in Avibacterium volantium

Class: Carbohydrate metabolism. Proteins placed by automatic annotation (unreviewed entries).

Sub-pathway: (S)-malate from fumarate
Step 1 of 1: fumarate hydratase (EC 4.2.1.2). Genes: fumC (NCTC3438_01202, A0A3S4J9E3)
  (S)-malate = fumarate + H2O [RHEA:12460]

Sub-pathway: isocitrate from oxaloacetate
Step 1 of 2: citrate synthase (unknown stereospecificity) (EC 2.3.3.16); citrate (Si)-synthase (EC 2.3.3.1). Genes: gltA (NCTC3438_01610, A0A3S4ID28)
  oxaloacetate + acetyl-CoA + H2O = citrate + CoA + H(+) [RHEA:16845]
Step 2 of 2: aconitate hydratase (EC 4.2.1.3); 2-methylisocitrate dehydratase (EC 4.2.1.99). Genes: acnB (NCTC3438_01656, A0A3S4GYF5)
  citrate = D-threo-isocitrate [RHEA:10336]
  (2S,3R)-3-hydroxybutane-1,2,3-tricarboxylate = 2-methyl-cis-aconitate + H2O [RHEA:17941]

Sub-pathway: succinate from succinyl-CoA (ligase route)
Step 1 of 1: succinate--CoA ligase (ADP-forming) (EC 6.2.1.5); succinate--CoA ligase (GDP-forming) (EC 6.2.1.4). Genes: sucC (NCTC3438_01607, A0A3S4H5V2), sucD (NCTC3438_01606, A0A447SS20)
  succinate + ATP + CoA = succinyl-CoA + ADP + phosphate [RHEA:17661]
  GTP + succinate + CoA = succinyl-CoA + GDP + phosphate [RHEA:22120]
